Organism: Roseateles aquatilis. Proteins placed by automatic annotation (unreviewed entries).

Sub-pathway: 2-dehydro-3-deoxy-D-gluconate from pectin
Step 4 of 5: 5-dehydro-4-deoxy-D-glucuronate isomerase (EC 5.3.1.17). Genes: kduI (CDN99_03305, A0A246JLJ2)
  5-dehydro-4-deoxy-D-glucuronate = 3-deoxy-D-glycero-2,5-hexodiulosonate [RHEA:23896]

Pathway: pectin degradation (glycan metabolism) in Roseateles aquatilis.
